Glycerolipid metabolism - Serratia symbiotica
KEGG pathway ssz00561
Organism: Serratia symbiotica (Prokaryotes > Bacteria > Enterobacteria > Serratia)
The steps and any description are KEGG's general ones. This genome's genes are matched to them by orthology.
Class: Metabolism > Lipid metabolism

Reactions:
sn-Glycerol 3-phosphate => 1-Acyl-sn-glycerol 3-phosphate. sn-Glycerol 3-phosphate + Acyl-CoA <=> 1-Acyl-sn-glycerol 3-phosphate + CoA (R00851, EC 2.3.1.15). Catalysed by glycerol-3-phosphate O-acyltransferase: plsB (SCc_015).
1-Acyl-sn-glycerol 3-phosphate => Phosphatidate. Phosphatidate + CoA <=> 1-Acyl-sn-glycerol 3-phosphate + Acyl-CoA (R02241, EC 2.3.1.51). Catalysed by 1-acyl-sn-glycerol-3-phosphate acyltransferase: plsC (SCc_587).
Acyl-[acyl-carrier protein] => Acyl phosphate. Acyl-[acyl-carrier protein] + Orthophosphate <=> Acyl phosphate + Acyl-carrier protein (R12240, EC 2.3.1.274). Catalysed by phosphate acyltransferase: plsX (SCc_432).

Compounds on the reference map, across all species:
UDP-glucose; Acyl-CoA; sn-Glycerol 3-phosphate; D-Glucose 1-phosphate; Glycerone phosphate; Glycerol; Fatty acid; Acyl-[acyl-carrier protein]; Glycerone; 3-Phospho-D-glycerate; D-Glycerate; Phosphatidate; Triacylglycerol; D-Glyceraldehyde; 2-Phospho-D-glycerate; 1,2-Diacyl-sn-glycerol; 1-Acyl-sn-glycerol 3-phosphate; 3-Hydroxypropanal; 1-Acylglycerol; Acyl phosphate; Propane-1,3-diol; 1,2-Diacyl-3-beta-D-galactosyl-sn-glycerol; 3-D-Glucosyl-1,2-diacylglycerol; 2-Acyl-3-O-(beta-D-galactosyl)-sn-glycerol; 1,2-Diacyl-3-[3-(alpha-D-N-acetylneuraminyl)-beta-D-galactosyl]-sn-glycerol; 3-beta-D-Galactosyl-sn-glycerol; Digalactosyl-diacylglycerol; Acyl1-monogalactosyl-diacylglycerol; Diglucosyldiacylglycerol; Glycerophosphoglycoglycerolipid; Lipoteichoic acid; 1,2-Diacyl-3-alpha-D-glucosyl-sn-glycerol; alpha-Kojibiosyldiacylglycerol; UDP-6-sulfoquinovose; Sulfoquinovosyldiacylglycerol; Glycerophosphoglycoglycerolipid; Lipoteichoic acid; 1,2-Diacyl-3-O-[beta-D-galactosyl-(1->6)-beta-D-galactosyl]-sn-glycerol

Related pathways:
Glycolysis / Gluconeogenesis; Glycerophospholipid metabolism
